# Protein homeostasis > ubiquitin-proteasome system > ubiquitin-fold protein conjugation > Cullin-based ubiquitylation complexes > CUL4-DDB1 E3 ubiquitin ligase complexes > substrate adaptor activities > COP1-SPA substrate adaptor subcomplex

Organism: Lupinus albus
Source: MapMan bin assignment (PLAZA 5.0)

Protein homeostasis > ubiquitin-proteasome system > ubiquitin-fold protein conjugation > Cullin-based ubiquitylation complexes > CUL4-DDB1 E3 ubiquitin ligase complexes > substrate adaptor activities > COP1-SPA substrate adaptor subcomplex > component COP1 (1):
Lalb_Chr17g0347231

Protein homeostasis > ubiquitin-proteasome system > ubiquitin-fold protein conjugation > Cullin-based ubiquitylation complexes > CUL4-DDB1 E3 ubiquitin ligase complexes > substrate adaptor activities > COP1-SPA substrate adaptor subcomplex > regulator component SPA (4):
- Lalb_Chr05g0224261
- Lalb_Chr16g0390531
- Lalb_Chr20g0109651
- Lalb_Chr25g0286351

Identifier: 19.2.2.8.3.4.4
Parent bin: Protein homeostasis > ubiquitin-proteasome system > ubiquitin-fold protein conjugation > Cullin-based ubiquitylation complexes > CUL4-DDB1 E3 ubiquitin ligase complexes > substrate adaptor activities
Child terms with annotated genes: Protein homeostasis > ubiquitin-proteasome system > ubiquitin-fold protein conjugation > Cullin-based ubiquitylation complexes > CUL4-DDB1 E3 ubiquitin ligase complexes > substrate adaptor activities > COP1-SPA substrate adaptor subcomplex > component COP1 (1); Protein homeostasis > ubiquitin-proteasome system > ubiquitin-fold protein conjugation > Cullin-based ubiquitylation complexes > CUL4-DDB1 E3 ubiquitin ligase complexes > substrate adaptor activities > COP1-SPA substrate adaptor subcomplex > regulator component SPA (4)
